Organism: Botrimarina hoheduenensis. Proteins placed by automatic annotation (unreviewed entries).

Member: anhydro-N-acetylmuramic acid kinase (EC 2.7.1.170). Genes: anmK_2 (Pla111_06060, A0A5C5WE02)
  1,6-anhydro-N-acetyl-beta-muramate + ATP + H2O = N-acetyl-D-muramate 6-phosphate + ADP + H(+) [RHEA:24952]

Pathway: peptidoglycan recycling (cell wall biogenesis) in Botrimarina hoheduenensis.
